Organism: Rubinisphaera brasiliensis DSM 5305. Proteins placed by automatic annotation (unreviewed entries).

Sub-pathway: L-valine from pyruvate
Step 1 of 4: acetolactate synthase (EC 2.2.1.6). Genes: Plabr_2340 (F0SM17), Plabr_3489 (F0SN57)
  2 pyruvate + H(+) = (2S)-2-acetolactate + CO2 [RHEA:25249]
Step 2 of 4: ketol-acid reductoisomerase (NADP(+)) (EC 1.1.1.86); ketol-acid reductoisomerase [NAD(P)(+)] (EC 1.1.1.383). Genes: ilvC (Plabr_3490, F0SN58)
  (2R)-2,3-dihydroxy-3-methylbutanoate + NADP(+) = (2S)-2-acetolactate + NADPH + H(+) [RHEA:22068]
  (2R,3R)-2,3-dihydroxy-3-methylpentanoate + NADP(+) = (S)-2-ethyl-2-hydroxy-3-oxobutanoate + NADPH + H(+) [RHEA:13493]
Step 3 of 4: dihydroxy-acid dehydratase (EC 4.2.1.9). Genes: ilvD (Plabr_0019, F0SLG8), ilvD (Plabr_3496, F0SN64)
  (2R)-2,3-dihydroxy-3-methylbutanoate = 3-methyl-2-oxobutanoate + H2O [RHEA:24809]
  (2R,3R)-2,3-dihydroxy-3-methylpentanoate = (S)-3-methyl-2-oxopentanoate + H2O [RHEA:27694]
Step 4 of 4: branched-chain-amino-acid transaminase (EC 2.6.1.42). Genes: ilvE (Plabr_2136, F0SK12)
  L-leucine + 2-oxoglutarate = 4-methyl-2-oxopentanoate + L-glutamate [RHEA:18321]
  L-valine + 2-oxoglutarate = 3-methyl-2-oxobutanoate + L-glutamate [RHEA:24813]
  L-isoleucine + 2-oxoglutarate = (S)-3-methyl-2-oxopentanoate + L-glutamate [RHEA:24801]

Pathway: L-valine biosynthesis (amino-acid biosynthesis) in Rubinisphaera brasiliensis DSM 5305.
